Molybdopterin biosynthesis in Pavo cristatus

Class: Cofactor biosynthesis. Proteins placed by automatic annotation (unreviewed entries).

Member: molybdopterin synthase (EC 2.8.1.12). Genes: MOCS2 (A0A8C9FNT6)
  2 [molybdopterin-synthase sulfur-carrier protein]-C-terminal-Gly-aminoethanethioate + cyclic pyranopterin phosphate + H2O = molybdopterin + 2 [molybdopterin-synthase sulfur-carrier protein]-C-terminal Gly-Gly + 2 H(+) [RHEA:26333]
Member: cyclic pyranopterin monophosphate synthase (EC 4.6.1.17). Genes: ENSPSTG00000009680.1 (A0A8C9FF11)
  (8S)-3',8-cyclo-7,8-dihydroguanosine 5'-triphosphate = cyclic pyranopterin phosphate + diphosphate [RHEA:49580]
Other members. Genes: MOCS2 (A0A8C9FH47), ENSPSTG00000016166.1 (A0A8C9LEA5)
